Fe-Mo cofactor biosynthesis in Acetivibrio clariflavus DSM 19732

Class: Cofactor biosynthesis. Proteins placed by automatic annotation (unreviewed entries).

Other members. Genes: Clocl_1657 (G8LSH6), Clocl_2307 (G8LYC5), Clocl_1266 (G8LZM2), Clocl_1267 (G8LZM3)
